# Photosynthesis > photophosphorylation > photosystem I > assembly and maintenance > assembly factor (PSA3)

Organism: Setaria italica
Source: MapMan bin assignment (PLAZA 5.0)

Genes assigned to this bin (1):
- Seita.2G410100

Identifier: 1.1.4.3.8
Parent bin: Photosynthesis > photophosphorylation > photosystem I > assembly and maintenance
